Amino sugar and nucleotide sugar metabolism - Baumannia cicadellinicola Hc (Homalodisca coagulata)
KEGG pathway bci00520
Organism: Baumannia cicadellinicola Hc (Homalodisca coagulata) (Prokaryotes > Bacteria > other Gammaproteobacteria > Palibaumannia)
The steps and any description are KEGG's general ones. This genome's genes are matched to them by orthology.
Class: Metabolism > Glycan biosynthesis and metabolism

UDP-MurNAc biosynthesis, Fru-6P => UDP-MurNAc (module M00995, complete in this genome):
(1) D-Fructose 6-phosphate => D-Glucosamine 6-phosphate. L-Glutamine + D-Fructose 6-phosphate <=> L-Glutamate + D-Glucosamine 6-phosphate (R00768, EC 2.6.1.16). Catalysed by glutamine---fructose-6-phosphate transaminase (isomerizing): glmS (BCI_0138).
(2) D-Glucosamine 6-phosphate <=> alpha-D-Glucosamine 1-phosphate. alpha-D-Glucosamine 1-phosphate <=> D-Glucosamine 6-phosphate (R02060, EC 5.4.2.10). Catalysed by phosphoglucosamine mutase: glmM (BCI_0636).
(3) alpha-D-Glucosamine 1-phosphate => N-Acetyl-alpha-D-glucosamine 1-phosphate. Acetyl-CoA + alpha-D-Glucosamine 1-phosphate <=> CoA + N-Acetyl-alpha-D-glucosamine 1-phosphate (R05332, EC 2.3.1.157). Catalysed by bifunctional UDP-N-acetylglucosamine pyrophosphorylase / glucosamine-1-phosphate N-acetyltransferase: glmU (BCI_0139).
(4) N-Acetyl-alpha-D-glucosamine 1-phosphate => UDP-N-acetyl-alpha-D-glucosamine. UTP + N-Acetyl-alpha-D-glucosamine 1-phosphate <=> Diphosphate + UDP-N-acetyl-alpha-D-glucosamine (R00416, EC 2.7.7.23). Catalysed by bifunctional UDP-N-acetylglucosamine pyrophosphorylase / glucosamine-1-phosphate N-acetyltransferase: glmU.
(5) UDP-N-acetyl-alpha-D-glucosamine => UDP-N-acetyl-3-(1-carboxyvinyl)-D-glucosamine. Phosphoenolpyruvate + UDP-N-acetyl-alpha-D-glucosamine <=> UDP-N-acetyl-3-(1-carboxyvinyl)-D-glucosamine + Orthophosphate (R00660, EC 2.5.1.7). Catalysed by UDP-N-acetylglucosamine 1-carboxyvinyltransferase: murA (BCI_0028).
(6) UDP-N-acetyl-3-(1-carboxyvinyl)-D-glucosamine => UDP-N-acetylmuramate. UDP-N-acetylmuramate + NAD+ <=> UDP-N-acetyl-3-(1-carboxyvinyl)-D-glucosamine + NADH + H+ (R03191, EC 1.3.1.98). Catalysed by UDP-N-acetylmuramate dehydrogenase: murB (BCI_0504). Alternatively: UDP-N-acetylmuramate + NADP+ <=> UDP-N-acetyl-3-(1-carboxyvinyl)-D-glucosamine + NADPH + H+ (R03192, EC 1.3.1.98). Catalysed by UDP-N-acetylmuramate dehydrogenase: murB.

Further reactions:
  alpha-D-Glucose 6-phosphate <=> beta-D-Fructose 6-phosphate (R02740, EC 5.3.1.9). Catalysed by glucose-6-phosphate isomerase: pgi (BCI_0012).
  alpha-D-Glucose 6-phosphate <=> D-Fructose 6-phosphate (R13199, EC 5.3.1.9). Catalysed by glucose-6-phosphate isomerase: pgi.
  D-Mannose => D-Mannose 6-phosphate. Protein N(pi)-phospho-L-histidine + D-Mannose <=> Protein histidine + D-Mannose 6-phosphate (R02630, EC 2.7.1.191). Catalysed by mannose PTS system EIIAB component: BCI_0451; mannose PTS system EIIC component: BCI_0450; mannose PTS system EIID component: BCI_0449.

Modules complete in this genome:
  UDP-GlcNAc biosynthesis, prokaryotes, Fru-6P => UDP-GlcNAc (M00909)
  UDP-MurNAc biosynthesis, Fru-6P => UDP-MurNAc (M00995)
